# Propanoate metabolism - Olleya sp. Bg11-27
KEGG pathway oll00640
Organism: Olleya sp. Bg11-27 (Prokaryotes > Bacteria > Bacteroidota > Olleya)
The steps and any description are KEGG's general ones. This genome's genes are matched to them by orthology.
Class: Metabolism > Carbohydrate metabolism

[Propanoyl-CoA metabolism, propanoyl-CoA => succinyl-CoA (module M00741, partly present)]
1. Propanoyl-CoA => (S)-Methylmalonyl-CoA. ATP + Propanoyl-CoA + HCO3- <=> ADP + Orthophosphate + (S)-Methylmalonyl-CoA (R01859, EC 6.4.1.3). Catalysed by propionyl-CoA carboxylase beta subunit: CW732_14460.
2. (S)-Methylmalonyl-CoA <=> (R)-Methylmalonyl-CoA. (R)-Methylmalonyl-CoA <=> (S)-Methylmalonyl-CoA (R02765, EC 5.1.99.1). Catalysed by methylmalonyl-CoA/ethylmalonyl-CoA epimerase: mce (CW732_02825).
3. (R)-Methylmalonyl-CoA <=> Succinyl-CoA (R00833, EC 5.4.99.2). Catalysed by methylmalonyl-CoA mutase: CW732_16965, CW732_16975.

[Further reactions]
  (Z)-But-2-ene-1,2,3-tricarboxylate <=> (2S,3R)-3-Hydroxybutane-1,2,3-tricarboxylate. (2S,3R)-3-Hydroxybutane-1,2,3-tricarboxylate <=> (Z)-But-2-ene-1,2,3-tricarboxylate + H2O (R04425, EC 4.2.1.99). Catalysed by aconitate hydratase 2 / 2-methylisocitrate dehydratase: CW732_09525; aconitate hydratase A / 2-methylisocitrate dehydratase: CW732_09530.
  (2S,3R)-3-Hydroxybutane-1,2,3-tricarboxylate <=> Succinate. (2S,3R)-3-Hydroxybutane-1,2,3-tricarboxylate <=> Pyruvate + Succinate (R00409, EC 4.1.3.30). Catalysed by isocitrate/methylisocitrate lyase: CW732_08930.
  Propanoyl-CoA <=> Propionyladenylate. Propionyladenylate + CoA <=> AMP + Propanoyl-CoA (R00926, EC 6.2.1.1, 6.2.1.17). Catalysed by acetyl-CoA synthetase: acs (CW732_14585); propionyl-CoA synthetase: prpE (CW732_14590).
  Propionyladenylate <=> Propanoate. ATP + Propanoate <=> Diphosphate + Propionyladenylate (R01354, EC 6.2.1.1, 6.2.1.17). Catalysed by acetyl-CoA synthetase: acs; propionyl-CoA synthetase: prpE.
  Thiamin diphosphate + 2-Oxobutanoate => 2-(alpha-Hydroxypropyl)thiamine diphosphate. 2-Oxobutanoate + Thiamin diphosphate <=> 2-(alpha-Hydroxypropyl)thiamine diphosphate + CO2 (R10996, EC 1.2.4.4). Catalysed by 2-oxoisovalerate dehydrogenase E1 component: CW732_12430.
  2-(alpha-Hydroxypropyl)thiamine diphosphate + Enzyme N6-(lipoyl)lysine <=> Enzyme N6-(S-propyldihydrolipoyl)lysine + Thiamin diphosphate (R10997, EC 1.2.4.4). Catalysed by 2-oxoisovalerate dehydrogenase E1 component: CW732_12430.
  Enzyme N6-(dihydrolipoyl)lysine => Enzyme N6-(lipoyl)lysine. Enzyme N6-(dihydrolipoyl)lysine + NAD+ <=> Enzyme N6-(lipoyl)lysine + NADH + H+ (R07618, EC 1.8.1.4). Catalysed by dihydrolipoyl dehydrogenase: lpdA (CW732_11245), lpdA (CW732_14265).
  Acetyl-CoA => Malonyl-CoA. ATP + Acetyl-CoA + HCO3- <=> ADP + Orthophosphate + Malonyl-CoA (R00742, EC 6.4.1.2). Catalysed by acetyl-CoA carboxylase, biotin carboxylase subunit: accC (CW732_02650); acetyl-CoA carboxylase carboxyl transferase subunit alpha: CW732_09640; acetyl-CoA carboxylase carboxyl transferase subunit beta: CW732_06095; acetyl-CoA carboxylase biotin carboxyl carrier protein: CW732_02655.
  Succinate <=> Succinyl-CoA. ATP + Succinate + CoA <=> ADP + Orthophosphate + Succinyl-CoA (R00405, EC 6.2.1.5). Catalysed by succinyl-CoA synthetase alpha subunit: CW732_13480; succinyl-CoA synthetase beta subunit: CW732_07865.
  Glycerone phosphate => Methylglyoxal. Glycerone phosphate <=> Methylglyoxal + Orthophosphate (R01016, EC 4.2.3.3). Catalysed by methylglyoxal synthase: CW732_12015.
  Methylglyoxal => Hydroxyacetone. Methylglyoxal + NADPH + H+ <=> Hydroxyacetone + NADP+ (R02528, EC 1.1.1.-). Catalysed by NADP-dependent alcohol dehydrogenase: CW732_13225.
